Organism: Mus musculus (translated from human by orthology)
Evidence: text mining, prediction, high-throughput screens or automatic expansion of pathway diagrams; not curated as such by hand

Text-mined or predicted regulation:
Transcription factors without a cited paper, each regulates transcription of [this gene product]: Egr1, Ets1, Foxa1, Gata3, Hnf4a, Runx1, Sox2, Stat1, Tfap2c [PAZAR, DoRothEA confidence D]

Target: Cplane1
Identifier: Q8CE72
Protein name: Ciliogenesis and planar polarity effector 1